Purine nucleoside salvage in Syntrophotalea acetylenivorans

Class: Purine metabolism. Proteins placed by automatic annotation (unreviewed entries).

Other members. Genes: A7E78_00600 (A0A1L3GKT7)
